Organism: Pseudomonas fluorescens SBW25
Source: PFLU216595Cyc 22.5 (computationally predicted pathway/genome database)

Reactions in order:
1. glycerol + ATP => H+ + sn-glycerol 3-phosphate + ADP (EC 2.7.1.30)
   enzyme: glycerol kinase, encoded by PFLU_RS18155, glpK (PFLU_RS05660)
2. an electron-transfer quinone + sn-glycerol 3-phosphate [in] => an electron-transfer quinol + glycerone phosphate [in] (EC 1.1.5.3)
   enzyme: glycerol-3-phosphate dehydrogenase, encoded by PFLU_RS05650

Genes (3): PFLU_RS18155, glpK, PFLU_RS05650

This is the pathway glycerol degradation I

Identifier: PWY-4261
Pathway class: Fatty Acid and Lipid Degradation; Glycerol Degradation
Part of: glycerol and glycerophosphodiester degradation
Linked pathways: glycerone phosphate -> gluconeogenesis I -> Glycolysis
Evidence: computational
